Receptor: IL9R
Organism: Equus caballus

Ligands in cell-cell communication lists:
- IL9: listed by ConnectomeDB2025; inferred from the human pair; PMID 11588013, 9535918